Organism: Panicum hallii
Source: MapMan bin assignment (PLAZA 5.0)

Genes assigned to this bin (3):
- Pahal.2G061000
- Pahal.3G282300
- Pahal.4G330900

MapMan bin: Secondary metabolism > terpenoids > methylerythritol phosphate (MEP) pathway > 1-deoxy-D-xylulose 5-phosphate synthase (DXS)
Identifier: 9.1.2.2
Parent bin: Secondary metabolism > terpenoids > methylerythritol phosphate (MEP) pathway
